MapMan bin: Protein modification > ADP-ribosylation
Species: Brachypodium distachyon
Database: MapMan bin assignment (PLAZA 5.0)
Identifier: 18.5
Parent bin: Protein modification
Child terms with annotated genes: Protein modification > ADP-ribosylation > protein ADP-ribosyltransferase (PARP) (3); Protein modification > ADP-ribosylation > poly(ADP-ribose) glycohydrolase (PARG) (1)

Protein modification > ADP-ribosylation > protein ADP-ribosyltransferase (PARP) (3):
LOC100828525, LOC100844295, LOC100846901

Protein modification > ADP-ribosylation > poly(ADP-ribose) glycohydrolase (PARG) (1):
- LOC100844540 (poly(ADP-ribose) glycohydrolase 1)
